Dimethylallyl diphosphate biosynthesis in Actinocorallia herbida

Class: Isoprenoid biosynthesis. Proteins placed by automatic annotation (unreviewed entries).

Sub-pathway: dimethylallyl diphosphate from (2E)-4-hydroxy-3-methylbutenyl diphosphate
Step 1 of 1: 4-hydroxy-3-methylbut-2-enyl diphosphate reductase (EC 1.17.7.4). Genes: ispH (EDD29_0309, A0A3N1CNT1)
  isopentenyl diphosphate + 2 oxidized [2Fe-2S]-[ferredoxin] + H2O = (2E)-4-hydroxy-3-methylbut-2-enyl diphosphate + 2 reduced [2Fe-2S]-[ferredoxin] + 2 H(+) [RHEA:24488]
  dimethylallyl diphosphate + 2 oxidized [2Fe-2S]-[ferredoxin] + H2O = (2E)-4-hydroxy-3-methylbut-2-enyl diphosphate + 2 reduced [2Fe-2S]-[ferredoxin] + 2 H(+) [RHEA:24825]

Sub-pathway: dimethylallyl diphosphate from isopentenyl diphosphate
Step 1 of 1: isopentenyl-diphosphate Delta-isomerase (EC 5.3.3.2). Genes: idi (EDD29_6908, A0A3N1D6S0)
  isopentenyl diphosphate = dimethylallyl diphosphate [RHEA:23284]
